3-deoxy-D-manno-octulosonate biosynthesis in Chlorobium phaeobacteroides DSM 266

Class: Carbohydrate biosynthesis. Proteins placed by automatic annotation (unreviewed entries).

Sub-pathway: 3-deoxy-D-manno-octulosonate from D-ribulose 5-phosphate
Step 2 of 3: 3-deoxy-8-phosphooctulonate synthase (EC 2.5.1.55). Genes: Cpha266_2576 (A1BJI7)
  D-arabinose 5-phosphate + phosphoenolpyruvate + H2O = 3-deoxy-alpha-D-manno-2-octulosonate-8-phosphate + phosphate [RHEA:14053]
